External stimuli response > temperature > cold response > ICE-CBF cold acclimation transcriptional cascade
Oryza sativa Kitaake, MapMan bin assignment (PLAZA 5.0)

Identifier: 26.4.3.4
Parent bin: External stimuli response > temperature > cold response
Child terms with annotated genes: External stimuli response > temperature > cold response > ICE-CBF cold acclimation transcriptional cascade > transcription factor (ICE1/2) (2)

External stimuli response > temperature > cold response > ICE-CBF cold acclimation transcriptional cascade > transcription factor (ICE1/2) (2):
- OsKitaake01g456600
- OsKitaake11g148800
